Organism: Syncephalastrum racemosum. Proteins placed by automatic annotation (unreviewed entries).

Sub-pathway: IMP from hypoxanthine
Step 1 of 1: hypoxanthine phosphoribosyltransferase (EC 2.4.2.8). Genes: BCR43DRAFT_431458 (A0A1X2HS75)
  IMP + diphosphate = hypoxanthine + 5-phospho-alpha-D-ribose 1-diphosphate [RHEA:17973]

Not placed at a step:
Other members. Genes: BCR43DRAFT_479906 (A0A1X2H153)

Pathway: IMP biosynthesis via salvage pathway (purine metabolism) in Syncephalastrum racemosum.
